One subsystem of EMBL GEMs Rubrimonas cliftonensis DSM 15345, a genome-scale metabolic model of Rubrimonas cliftonensis DSM 15345: 102 reactions and 80 genes.
The model file names no subsystems; reactions are grouped by the subsystem or pathway that their identifiers have in BiGG, VMH, KEGG or MetaCyc, so a group may be only a fragment of its pathway.

1. 5-dehydro-D-gluconate reductase, EC 1.1.1.69
   5-Dehydro-D-gluconate + H+ + NADPH <=> D-Gluconate + NADP+  (cytosol)
   Genes: WP_093255738.1

2. Gluconokinase, EC 2.7.1.12
   ATP + D-Gluconate => 6-Phospho-D-gluconate + ADP + H+  (cytosol)
   Genes: WP_093255740.1

3. Arabinose-5-phosphate isomerase, EC 5.3.1.13
   D-Ribulose 5-phosphate <=> D-Arabinose 5-phosphate  (cytosol)
   Genes: WP_093254261.1

4. N-acetylmuramate 6-phosphate hydrolase, EC 4.2.1.126
   N-acetylmuramate 6-phosphate + H2O => N-Acetyl-D-glucosamine 6-phosphate + D-Lactate  (cytosol)
   Genes: WP_093252916.1

5. N-acetylglucosamine-6-phosphate deacetylase, EC 3.5.1.25
   N-Acetyl-D-glucosamine 6-phosphate + H2O => Acetate + D-Glucosamine 6-phosphate  (cytosol)
   Genes: WP_093252911.1

6. Alcohol dehydrogenase (glycerol), EC 1.1.1.72
   D-Glyceraldehyde + H+ + NADH <=> Glycerol + NAD+  (cytosol)
   Genes: WP_093252755.1

7. Glycerol kinase, EC 2.7.1.30
   ATP + Glycerol => ADP + Glycerol 3-phosphate + H+  (cytosol)
   Genes: WP_093250432.1

8. Glycerol-3-phosphate dehydrogenase (NADP), EC 1.1.1.94
   Glycerol 3-phosphate + NADP+ <=> Dihydroxyacetone phosphate + H+ + NADPH  (cytosol)
   Genes: WP_093250354.1

9. Tagatose-bisphosphate aldolase, EC 4.1.2.40
   D-Tagatose 1,6-biphosphate <=> Dihydroxyacetone phosphate + Glyceraldehyde 3-phosphate  (cytosol)

10. Alcohol dehydrogenase (butanol), EC 1.1.1, 1.1.1.-
   NAD+ + Butanol <=> Butanal + H+ + NADH  (cytosol)
   Genes: WP_093250429.1

11. Aldehyde dehydrogenase (phenylacetaldehyde, NAD), EC 1.2.1.5
   H2O + NAD+ + Phenylacetaldehyde <=> 2 H+ + NADH + Phenylacetic acid  (cytosol)

12. Phenylacetate-CoA ligase, EC 6.2.1.30
   ATP + CoA + Phenylacetic acid => AMP + Phenylacetyl-CoA + Diphosphate  (cytosol)
   Genes: WP_093255292.1

13. Ring 1,2-phenylacetyl-CoA epoxidase (NADPH)
   H+ + NADPH + O2 + Phenylacetyl-CoA => H2O + NADP+ + Ring 1,2-epoxyphenylacetyl-CoA  (cytosol)

14. Ring 1,2-epoxyphenylacetyl-CoA isomerase (oxepin-CoA forming)
   Ring 1,2-epoxyphenylacetyl-CoA <=> 2-oxepin-2(3H)-ylideneacetyl-CoA  (cytosol)
   Genes: WP_093247814.1

15. Oxepin-CoA hydrolase/ 3-oxo-5,6-dehydrosuberyl-CoA semialdehyde dehydrogenase (NADP+)
   2-oxepin-2(3H)-ylideneacetyl-CoA + 2 H2O + NADP+ => 3-oxo-5,6-dehydrosuberyl-CoA + 2 H+ + NADPH  (cytosol)
   Genes: WP_093249259.1

16. 3-oxo-5,6-dehydrosuberyl-CoA thiolase, EC 2.3.1.223
   3-oxo-5,6-dehydrosuberyl-CoA + CoA => 2,3-dehydroadipyl-CoA + Acetyl-CoA  (cytosol)

17. 2,3-dehydroadipyl-CoA hydratase, EC 4.2.1.17
   2,3-dehydroadipyl-CoA + H2O <=> (3S)-3-Hydroxyadipyl-CoA  (cytosol)
   Genes: WP_093255886.1

18. 3-hydroxyadipyl-CoA dehydrogenase (NAD+), EC 1.1.1.35
   (3S)-3-Hydroxyadipyl-CoA + NAD+ <=> H+ + NADH + 3-Oxoadipyl-CoA  (cytosol)

19. Acetyl-CoA:acetoacetyl-CoA transferase, EC 2.8.3.8
   Acetoacetate + Acetyl-CoA => Acetoacetyl-CoA + Acetate  (cytosol)
   Genes: WP_093256510.1 and WP_093256511.1

20. Acetyl-CoA:butyrate-CoA transferase, EC 2.8.3.8
   Acetyl-CoA + Butyrate (n-C4:0) => Acetate + Butanoyl-CoA  (cytosol)
   Genes: WP_093256510.1 and WP_093256511.1

21. Acetyl-CoA:hexanoate-CoA transferase, EC 2.8.3.8
   Acetyl-CoA + Hexanoate (n-C6:0) => Acetate + Hexanoyl-CoA (n-C6:0CoA)  (cytosol)
   Genes: WP_093256510.1 and WP_093256511.1

22. Allantoate amidohydrolase, EC 3.5.3.9
   Allantoate + 2 H+ + 2 H2O => CO2 + 2 Ammonium + (-)-Ureidoglycolate  (cytosol)
   Genes: WP_093248461.1

23. L-fucose isomerase, EC 5.3.1.3
   D Arabinose <=> D-Ribulose  (cytosol)
   Genes: WP_093251167.1

24. L-arabinose isomerase, EC 5.3.1.4
   L-Arabinose <=> L-Ribulose  (cytosol)

25. L-ribulokinase (L-ribulose), EC 2.7.1.16
   ATP + L-Ribulose => ADP + H+ + L-Ribulose 5-phosphate  (cytosol)
   Genes: WP_093253739.1

26. L-ribulose-phosphate 4-epimerase, EC 5.1.3.4
   L-Ribulose 5-phosphate <=> D-Xylulose 5-phosphate  (cytosol)
   Genes: WP_093255732.1

27. 3,5-cyclic-nucleotide phosphodiesterase
   H2O + Cyclic diguanosine monophosphate => H+ + 5-Phosphoguanylyl(3->5)guanosine  (cytosol)
   Genes: WP_093247641.1 or WP_093247664.1 or WP_093252890.1 or WP_093255558.1

28. 2,4-dihydroxyhept-2-ene-1,7-dioic acid aldolase, EC 4.1.2.52
   2,4-Dihydroxyhept-2-enedioate => Pyruvate + Succinic semialdehyde  (cytosol)
   Genes: WP_093249531.1

29. Methylisocitrate lyase, EC 4.1.3.30
   Methylisocitrate <=> Pyruvate + Succinate  (cytosol)
   Genes: WP_093254029.1

30. 3-oxoacid CoA-transferase (Succinyl-CoA: 3-methylbutanoate)
   Succinyl-CoA + 3-Methylbutanoic acid <=> Succinate + Isovaleryl-CoA  (cytosol)

31. 4-methyl-2-oxopentaoate dehydrogenase (ferredoxin)
   4-Methyl-2-oxopentanoate + CoA + Ferredoxin (oxidized form 4:2) <=> CO2 + H+ + Isovaleryl-CoA + Ferredoxin (reduced form 4:2)  (cytosol)

32. 3-methyl-2-oxopentanoate dehydrogenase (ferredoxin)
   (S)-3-Methyl-2-oxopentanoate + CoA + Ferredoxin (oxidized form 4:2) <=> CO2 + H+ + 2-Methylbutanoyl-CoA + Ferredoxin (reduced form 4:2)  (cytosol)

33. Deoxyribokinase, EC 2.7.1.15
   ATP + Deoxyribose => 2-Deoxy-D-ribose 5-phosphate + ADP + H+  (cytosol)
   Genes: WP_093254140.1

34. Deoxyribose-phosphate aldolase, EC 4.1.2.4
   2-Deoxy-D-ribose 5-phosphate => Acetaldehyde + Glyceraldehyde 3-phosphate  (cytosol)
   Genes: WP_093252704.1

35. Aldehyde dehydrogenase (acetaldehyde, NAD), EC 1.2.1.5
   Acetaldehyde + H2O + NAD+ => Acetate + 2 H+ + NADH  (cytosol)
   Genes: WP_093256238.1

36. Phosphopentomutase 2 (deoxyribose), EC 5.4.2.7
   2-Deoxy-D-ribose 1-phosphate <=> 2-Deoxy-D-ribose 5-phosphate  (cytosol)
   Genes: WP_093252325.1

37. Formyl-CoA Transferase, EC 2.8.3.16
   Formyl-CoA + Oxalate <=> Formate + Oxalyl-CoA  (cytosol)
   Genes: WP_093249930.1 or WP_093254143.1

38. Glycerol-2-phosphate phosphatase, EC 3.1.3.19
   Glycerol 2-phosphate + H2O => Glycerol + Phosphate  (cytosol)
   Genes: WP_093252689.1

39. Galactarate dehydratase, EC 4.2.1.42
   D-Galactarate => 5-Dehydro-4-deoxy-D-glucarate + H2O  (cytosol)
   Genes: WP_093247469.1

40. 5-dehydro-4-deoxyglucarate aldolase, EC 4.1.2.20
   5-Dehydro-4-deoxy-D-glucarate => 2-Hydroxy-3-oxopropanoate + Pyruvate  (cytosol)
   Genes: WP_093249531.1 or WP_093250734.1

41. Hydroxypyruvate isomerase, EC 5.3.1.22
   Hydroxypyruvate <=> 2-Hydroxy-3-oxopropanoate  (cytosol)
   Genes: WP_093248848.1

42. Tartronate semialdehyde reductase, EC 1.1.1.60
   2-Hydroxy-3-oxopropanoate + H+ + NADH <=> (R)-Glycerate + NAD+  (cytosol)
   Genes: WP_093253011.1 or WP_093255704.1

43. A-galactosidase (melibiose), EC 3.2.1.22
   H2O + Melibiose => D-Galactose + D-Glucose  (cytosol)

44. Galactokinase, EC 2.7.1.6
   ATP + D-Galactose <=> ADP + Alpha-D-Galactose 1-phosphate + H+  (cytosol)

45. UDPglucose--hexose-1-phosphate uridylyltransferase, EC 2.7.7.12
   Alpha-D-Galactose 1-phosphate + UDPglucose <=> D-Glucose 1-phosphate + UDPgalactose  (cytosol)

46. Maltodextrin phosphorylase (maltopentaose), EC 2.4.1.1
   Maltopentaose + Phosphate <=> D-Glucose 1-phosphate + Maltotetraose  (cytosol)
   Genes: WP_093251816.1

47. Maltodextrin phosphorylase (maltohexaose), EC 2.4.1.1
   Maltohexaose + Phosphate <=> D-Glucose 1-phosphate + Maltopentaose  (cytosol)
   Genes: WP_093251816.1

48. Maltodextrin phosphorylase (maltoheptaose), EC 2.4.1.1
   Maltoheptaose + Phosphate <=> D-Glucose 1-phosphate + Maltohexaose  (cytosol)
   Genes: WP_093251816.1

49. Phosphoglucomutase, EC 5.4.2.5
   D-Glucose 1-phosphate <=> D-Glucose 6-phosphate  (cytosol)
   Genes: WP_093252787.1 or WP_093253407.1

50. Amylomaltase (maltohexaose), EC 2.4.1.25
   Maltose + Maltohexaose => D-Glucose + Maltoheptaose  (cytosol)
   Genes: WP_093250838.1

51. Maltodextrin glucosidase (maltoheptaose), EC 3.2.1.20
   H2O + Maltoheptaose => D-Glucose + Maltohexaose  (cytosol)
   Genes: WP_093248275.1

52. Maltodextrin glucosidase (maltohexaose), EC 3.2.1.20
   H2O + Maltohexaose => D-Glucose + Maltopentaose  (cytosol)
   Genes: WP_093248275.1

53. Amylomaltase (maltopentaose), EC 2.4.1.25
   Maltose + Maltopentaose => D-Glucose + Maltohexaose  (cytosol)
   Genes: WP_093250838.1

54. Maltodextrin glucosidase (maltopentaose), EC 3.2.1.74
   H2O + Maltopentaose => D-Glucose + Maltotetraose  (cytosol)
   Genes: WP_093248275.1

55. Amylomaltase (maltotetraose), EC 2.4.1.25
   Maltose + Maltotetraose => D-Glucose + Maltopentaose  (cytosol)
   Genes: WP_093250838.1

56. Maltodextrin glucosidase (maltotetraose)
   H2O + Maltotetraose => D-Glucose + Maltotriose  (cytosol)
   Genes: WP_093248275.1

57. Amylomaltase (maltotriose), EC 2.4.1.25
   Maltose + Maltotriose => D-Glucose + Maltotetraose  (cytosol)
   Genes: WP_093250838.1

58. Maltodextrin glucosidase (maltotriose), EC 3.2.1.20
   H2O + Maltotriose => D-Glucose + Maltose  (cytosol)
   Genes: WP_093248275.1

59. Maltose trehalose isomerase, EC 5.4.99.16
   Trehalose <=> Maltose  (cytosol)

60. UDPglucose 4-epimerase, EC 5.1.3.2
   UDPglucose <=> UDPgalactose  (cytosol)
   Genes: WP_093254320.1

61. Galactitol-1-phosphate dehydrogenase, EC 1.1.1.251, 1.1.1.
   Galactitol 1-phosphate + NAD+ <=> H+ + NADH + D-Tagatose 6-phosphate  (cytosol)

62. Phosphofructokinase, EC 2.7.1.56
   ATP + D-Tagatose 6-phosphate => ADP + H+ + D-Tagatose 1,6-biphosphate  (cytosol)
   Genes: WP_093253103.1

63. Glucuronate isomerase (D-glucuronate), EC 5.3.1.12
   D-Glucuronate <=> D-Fructuronate  (cytosol)
   Genes: WP_093252076.1

64. Mannonate oxidoreductase, EC 1.1.1.57
   D-Mannonate + NAD+ <=> D-Fructuronate + H+ + NADH  (cytosol)
   Genes: WP_093252067.1

65. Glucuronate isomerase (D-galacturonate), EC 5.3.1.12
   D-Galacturonate <=> D-Tagaturonate  (cytosol)
   Genes: WP_093252076.1

66. Hydroxypyruvate reductase (NADH), EC 1.1.1.81
   H+ + Hydroxypyruvate + NADH => (R)-Glycerate + NAD+  (cytosol)
   Genes: WP_093249716.1 or WP_093254135.1 or WP_093254279.1 or WP_093254798.1

67. L-idonate 5-dehydrogenase, EC 1.1.1.366
   5-Dehydro-D-gluconate + H+ + NADH <=> L-Idonate + NAD+  (cytosol)
   Genes: WP_093255703.1

68. L-indonate 5-dehydrogenase (NADP), EC 1.1.1.264
   5-Dehydro-D-gluconate + H+ + NADPH => L-Idonate + NADP+  (cytosol)
   Genes: WP_093255703.1

69. Ketoinositol reductase
   Myo-Inositol + NADP+ <=> H+ + NADPH + 2-Inosose  (cytosol)
   Genes: WP_093254325.1

70. B-galactosidase, EC 3.2.1.23
   H2O + Lactose => D-Galactose + D-Glucose  (cytosol)
   Genes: WP_093254111.1

71. B-galactosidase, EC 3.2.1.23
   H2O + Lactose => D-Galactose + D-Glucose  (periplasm)
   Genes: WP_093254111.1

72. Lactaldehyde dehydrogenase, EC 1.2.1.22
   H2O + L-Lactaldehyde + NAD+ => 2 H+ + L-Lactate + NADH  (cytosol)
   Genes: WP_093252755.1

73. Lacaldehyde reductase (S-propane-1,2-diol forming), EC 1.1.1.77
   H+ + L-Lactaldehyde + NADH <=> (S)-Propane-1,2-diol + NAD+  (cytosol)

74. Malate decarboxylating oxidoreductase (decarboxylating), EC 1.1.1.83
   D-Malate + NAD+ => CO2 + NADH + Pyruvate  (cytosol)
   Genes: WP_093255004.1

75. Methylmalonyl-CoA mutase
   Succinyl-CoA => (S)-Methylmalonyl-CoA  (cytosol)
   Genes: WP_093248516.1

76. Methylmalonyl-CoA epimerase, EC 5.1.99.1
   (R)-Methylmalonyl-CoA <=> (S)-Methylmalonyl-CoA  (cytosol)
   Genes: WP_093254825.1

77. Methylmalonyl-CoA mutase, EC 5.4.99.2
   Succinyl-CoA => (R)-Methylmalonyl-CoA  (cytosol)
   Genes: WP_093248516.1

78. D-mannonate hydrolyase, EC 4.2.1.8
   D-Mannonate => 2-Dehydro-3-deoxy-D-gluconate + H2O  (cytosol)
   Genes: WP_093252065.1

79. Phosphoglycolate phosphatase, EC 3.1.3.18
   2-Phosphoglycolate + H2O => Glycolate + Phosphate  (cytosol)
   Genes: WP_093247526.1 or WP_093248853.1 or WP_093250513.1

80. Glycolate oxidase
   Glycolate + Ubiquinone-8 => Glyoxylate + Ubiquinol-8  (cytosol)
   Genes: (WP_093255313.1 and WP_093255369.1) or (WP_093255311.1 and WP_093255313.1 and WP_093255369.1)

81. Glycolate oxidase
   Glycolate + Menaquinone 8 => Glyoxylate + Menaquinol 8  (cytosol)
   Genes: (WP_093255313.1 and WP_093255369.1) or (WP_093255311.1 and WP_093255313.1 and WP_093255369.1)

82. Glycolate oxidase
   2-Demethylmenaquinone 8 + Glycolate => 2-Demethylmenaquinol 8 + Glyoxylate  (cytosol)
   Genes: (WP_093255313.1 and WP_093255369.1) or (WP_093255311.1 and WP_093255313.1 and WP_093255369.1)

83. Phosphomannomutase, EC 5.4.2.8
   D-Mannose 1-phosphate <=> D-Mannose 6-phosphate  (cytosol)
   Genes: WP_093254159.1

84. Mannose 6-phosphate phosphatase
   H2O + D-Mannose 6-phosphate => D-Mannose + Phosphate  (cytosol)
   Genes: WP_093253763.1

85. Hexokinase (D-mannose:ATP), EC 2.7.1.7
   ATP + D-Mannose => ADP + H+ + D-Mannose 6-phosphate  (cytosol)
   Genes: WP_093256490.1

86. Phosphopentomutase, EC 5.4.2, 5.4.2.2, 5.4.2.7
   Alpha-D-Ribose 1-phosphate <=> Alpha-D-Ribose 5-phosphate  (cytosol)
   Genes: WP_093250842.1 or WP_093252325.1

87. Ribokinase, EC 2.7.1.15
   ATP + D-Ribose => ADP + H+ + Alpha-D-Ribose 5-phosphate  (cytosol)
   Genes: WP_093253946.1 or WP_093254140.1

88. Sucrose hydrolyzing enzyme, EC 3.2.1.48
   H2O + Sucrose => D-Fructose + D-Glucose  (cytosol)
   Genes: WP_093248275.1

89. Hexokinase (D-fructose:ATP), EC 2.7.1.4
   ATP + D-Fructose => ADP + D-Fructose 6-phosphate + H+  (cytosol)
   Genes: WP_093247915.1 or WP_093253661.1 or WP_093256490.1

90. D Tagatose 1 phosphate kinase
   ATP + D-Tagatose-1-phosphate => ADP + H+ + D-Tagatose 1,6-biphosphate  (cytosol)
   Genes: WP_093253103.1

91. Xylose isomerase, EC 5.3.1.5
   D-Xylose <=> D-Xylulose  (cytosol)

92. Xylulokinase, EC 2.7.1.17
   ATP + D-Xylulose => ADP + H+ + D-Xylulose 5-phosphate  (cytosol)
   Genes: WP_093249241.1 or WP_093253739.1 or WP_093253761.1 or WP_093253916.1

93. Acetate-CoA ligase (ADP-forming), EC 6.2.1.13
   ATP + CoA + Propionate (n-C3:0) => ADP + Phosphate + Propanoyl-CoA  (cytosol)
   Genes: WP_093250751.1

94. 2-methylcitrate synthase, EC 2.3.3.5
   H2O + Oxaloacetate + Propanoyl-CoA => 2-Methylcitrate + CoA + H+  (cytosol)

95. 2-methylcitrate dehydratase, EC 4.2.1.79
   2-Methylcitrate => Cis-2-Methylaconitate + H2O  (cytosol)

96. 2-methylisocitrate dehydratase, EC 4.2.1.99
   Cis-2-Methylaconitate + H2O <=> Methylisocitrate  (cytosol)
   Genes: WP_093249382.1

97. Phosphate acetyltransferase, EC 2.3.1.8
   Phosphate + Propanoyl-CoA => CoA + Propanoyl phosphate  (cytosol)

98. Propionate kinase, EC 2.7.2.15
   ADP + Propanoyl phosphate <=> ATP + Propionate (n-C3:0)  (cytosol)
   Genes: WP_093256513.1

99. Gamma-glutamyl-gamma aminobutyric acid dehydrogenase, EC 1.2.1.-
   Gamma-glutamyl-gamma-butyraldehyde + H2O + NADP+ <=> Gamma-glutamyl-gamma aminobutyric acid + 2 H+ + NADPH  (cytosol)

100. Gamma-glutamyl-gamma-aminobutyric acid hydrolase, EC 3.5.1.94
   Gamma-glutamyl-gamma aminobutyric acid + H2O => 4-Aminobutanoate + L-Glutamate  (cytosol)
   Genes: WP_093251681.1

101. Gamma glutamyl putrescine synthase, EC 6.3.1.11
   ATP + L-Glutamate + Putrescine => ADP + Gamma-glutamyl-putrescine + H+ + Phosphate  (cytosol)
   Genes: WP_093248292.1 or WP_093253993.1

102. Gamma glutamyl putrescine oxidase
   Gamma-glutamyl-putrescine + H2O + O2 => Gamma-glutamyl-gamma-butyraldehyde + Hydrogen peroxide + Ammonium  (cytosol)
   Genes: WP_093248284.1

Genes: WP_093255738.1, WP_093254261.1, WP_093256510.1, WP_093256511.1, WP_093250751.1, WP_093252916.1, WP_093252911.1, WP_093252755.1, WP_093250429.1, WP_093256238.1, WP_093248461.1, WP_093250838.1, WP_093251167.1, WP_093247641.1, WP_093247664.1, WP_093252890.1, WP_093255558.1, WP_093255886.1, WP_093249531.1, WP_093254140.1, WP_093252704.1, WP_093249930.1, WP_093254143.1, WP_093252689.1, WP_093250354.1, WP_093247469.1, WP_093251681.1, WP_093248284.1, WP_093248292.1, WP_093253993.1, WP_093250734.1, WP_093255313.1, WP_093255369.1, WP_093255311.1, WP_093250432.1, WP_093255740.1, WP_093252076.1, WP_093256490.1, WP_093247915.1, WP_093253661.1, WP_093248848.1, WP_093249716.1, WP_093254135.1, WP_093254279.1, WP_093254798.1, WP_093255703.1, WP_093254325.1, WP_093254111.1, WP_093255004.1, WP_093252067.1, WP_093254029.1, WP_093249382.1, WP_093248275.1, WP_093251816.1, WP_093254825.1, WP_093248516.1, WP_093253763.1, WP_093252065.1, WP_093249259.1, WP_093255292.1, WP_093253103.1, WP_093247526.1, WP_093248853.1, WP_093250513.1, WP_093252787.1, WP_093253407.1, WP_093254159.1, WP_093256513.1, WP_093250842.1, WP_093252325.1, WP_093253946.1, WP_093253739.1, WP_093255732.1, WP_093247814.1, WP_093253011.1, WP_093255704.1, WP_093254320.1, WP_093249241.1, WP_093253761.1, WP_093253916.1

Subsystem: Alternate Carbon Metabolism